Organism: Brassica rapa
Source: PlantRegMap

Genes with the motif in their promoter (626):
LOC103843522, LOC103830979, LOC103866899, MIR5720, LOC103832130, LOC103862844, LOC103870879, LOC103851608, LOC103872120, LOC103838293, LOC103837509, LOC103836157, LOC103863873, LOC103847165, LOC103833017, LOC103863816, LOC103831202, LOC103865212, LOC103872220, LOC103867036, LOC103851438, LOC103844365, LOC103872357, LOC103841069, LOC103862029,
LOC103858161, LOC103865928, LOC103868219, LOC103859709, LOC103859426, LOC103862039, LOC103859321, LOC103849868, LOC103866561, LOC103830813, LOC103840167, LOC103843971, LOC103838358, LOC103871966, LOC103858063, LOC103864604, LOC103850493, LOC103841396, LOC103830464, LOC103834018, LOC103835113, LOC103866238, LOC103828518, LOC103862149, LOC103870446,
LOC103850128, LOC103871099, LOC103836719, LOC103836036, LOC103845817, LOC103870681, LOC103859254, LOC103837902, LOC103836718, LOC103871736, LOC103868228, LOC103847205, LOC103868286, LOC103851031, LOC103854302, LOC103833012, LOC103836931, LOC103865154, LOC103861525, LOC103875025, LOC103837212, LOC103846327, LOC103855472, LOC103858793, LOC103829439,
LOC103834938, LOC103829210, LOC103840676, LOC103831820, LOC103840758, LOC103846827, LOC103867534, LOC103832985, LOC103859444, LOC103874147, LOC103852599, LOC103858282, LOC103861606, LOC103872165, LOC103834999, LOC103843359, LOC103861816, LOC103868168, LOC103837063, LOC103847991, LOC103834438, LOC103866701, LOC103858790, LOC103853697, LOC103871331,
LOC103829262, LOC103829134, LOC103839845, LOC103837286, LOC103869244, LOC103844683, LOC103841256, LOC103871076, LOC103873128, LOC103873581, LOC103870207, LOC103834059, LOC103858746, LOC103871005, LOC103873740, LOC103849151, LOC103851195, LOC103830217, LOC103861000, LOC103858031, LOC103869202, LOC103840665, LOC103843979, LOC103873045, LOC103850004,
LOC103832445, LOC103864903, LOC103841705, LOC103871601, LOC103854187, LOC103852223, LOC103871892, LOC103874539, LOC103865117, LOC103859629, TRNAG-GCC, LOC103866844, LOC103872940, LOC103851936, LOC103873208, LOC103853333, LOC103851929, TRNAR-UCU, LOC103865042, LOC103873001, LOC103855729, LOC103868874, LOC103854751, LOC103858601, LOC103867415,
LOC103863079, LOC103872019, LOC103835623, LOC103849207, LOC103832358, LOC103838095, LOC103874970, LOC103831867, LOC103850311, LOC103856256, LOC103868908, LOC103836867, LOC103858983, LOC103870535, LOC103861062, LOC103843479, LOC103846343, TRNAR-CCG, LOC103853139, LOC103871280, LOC103836290, LOC103830375, LOC103867841, LOC103836037, LOC103840331,
LOC103852955, LOC103837780, LOC103853127, LOC103831271, LOC103845153, LOC103863958, LOC103832689, LOC103864207, LOC103843595, LOC103847163, LOC103850535, LOC103873821, LOC103835503, LOC103873739, LOC103859710, LOC103849710, LOC103846167, LOC103835800, LOC103849682, LOC103838783, LOC103829747, LOC103841889, LOC103860020, LOC103828394, LOC103860577,
LOC103869653, LOC103869170, LOC103830343, LOC103873141, LOC103862767, LOC103856538, LOC103871825, LOC103859575, LOC103873135, LOC103871101, LOC103832660, LOC103855224, LOC103836322, LOC103873859, LOC103837674, LOC103830524, LOC103833693, LOC103872768, LOC103853123, LOC103866579, LOC103838556, LOC103843852, LOC103844798, LOC103861427, LOC103840431,
LOC103829408, LOC103828558, LOC103847870, LOC103861120, LOC103827552, LOC103862335, LOC103843391, LOC103863093, LOC103850199, LOC103832651, LOC103832169, LOC103865327, LOC103874673, LOC103840902, LOC103856060, LOC103843435, LOC103840656, LOC103855813, LOC103851248, LOC103840755, LOC103866240, LOC103835459, MIR5725, LOC103853227, LOC103873002,
LOC103849673, LOC103845260, LOC103871465, LOC103854432, LOC103852005, LOC103838564, LOC103851491, LOC103842461, LOC103863140, LOC103833041, LOC103856701, LOC103873759, LOC103867359, LOC103866547, LOC103844909, LOC103861777, LOC103863434, LOC103847319, LOC103875150, LOC103844679, LOC103861204, LOC103862060, LOC103837289, LOC103834635, LOC103855102,
LOC103845639, LOC103858853, LOC103836576, LOC103828052, LOC103837884, LOC103859441, LOC103831669, LOC103869985, LOC103844857, LOC103838086, LOC103835390, LOC103868245, LOC103860206, LOC103873667, LOC103858845, LOC103848907, LOC103865269, LOC103866430, LOC103849696, LOC103847473, LOC103840068, LOC103839076, LOC103857679, LOC103835300, LOC103831593,
LOC103873444, LOC103849524, LOC103836187, LOC103856492, LOC103853235, TRNAL-UAA, LOC103827596, LOC103850020, LOC103857399, LOC103850713, LOC103854402, LOC103851870, LOC103830662, LOC103853670, LOC103871364, LOC103828817, LOC103874665, LOC103838615, LOC103853024, LOC103828112, LOC103867695, LOC103843663, LOC103869213, LOC103844634, LOC103863493,
LOC103853331, LOC103828066, LOC103871607, LOC103840367, LOC103854564, LOC103865929, LOC103857326, LOC103837511, LOC103842098, LOC103845037, LOC103868756, LOC103836639, LOC103861266, LOC103864416, LOC103854280, LOC103847102, LOC103857634, LOC103828920, LOC103858828, LOC103853673, LOC103840719, LOC103868215, LOC103832659, LOC103859790, LOC103828181,
LOC103867788, LOC103841716, LOC103840909, LOC103829959, LOC103857013, LOC103868940, LOC103871605, LOC103849967, LOC103872767, LOC103861936, LOC103830515, LOC103834567, LOC103827940, LOC103840529, LOC103856835, LOC103848594, LOC103872319, LOC103863313, LOC103856604, LOC103833968, LOC103854451, LOC103856071, TRNAR-ACG, LOC103864560, LOC103829400,
LOC103836959, LOC103830471, LOC103869782, LOC103830597, LOC103860189, LOC103854898, LOC103864547, LOC103830036, LOC103867731, LOC103853277, LOC103867599, LOC103860609, LOC103846701, LOC103870948, LOC103874849, LOC103844667, LOC103852640, LOC103858848, LOC103840421, LOC103863300, LOC103836868, LOC103853714, LOC103832662, LOC103850123, LOC103869966,
LOC103835117, LOC103837892, LOC103856956, LOC103846238, LOC103828273, LOC103855175, LOC103865870, LOC103831192, LOC103851993, LOC103835801, TRNAL-CAG, LOC103828959, LOC103834697, LOC103847191, LOC103870894, LOC103840041, LOC103835599, LOC103834098, LOC103837386, LOC103840794, LOC103852105, LOC103838234, LOC103846584, LOC103861744, LOC103869214,
LOC103829147, LOC103863592, LOC103861211, LOC103865716, LOC103864071, LOC103867648, LOC103845592, TRNAH-GUG, LOC103837763, LOC103831784, LOC103830034, LOC103870533, LOC103842027, LOC103840829, LOC103860855, LOC103859275, LOC103858847, LOC103866385, LOC103870210, LOC103835970, LOC103860594, LOC103849169, LOC103857636, LOC103861031, LOC103830650,
LOC103849136, LOC103855743, LOC103842140, LOC103851561, LOC103872680, LOC103836715, LOC103870497, LOC103853234, LOC103850810, LOC103868237, LOC103835533, LOC103868435, LOC103858288, LOC103874856, LOC103840073, LOC103858745, LOC103841287, LOC103829505, LOC103845818, LOC103858371, LOC103865573, LOC103860437, LOC103858191, LOC103838370, LOC103850658,
LOC103864973, LOC103870893, LOC103861932, LOC103840952, LOC103851379, LOC103829133, LOC103846509, LOC103865428, LOC103851849, LOC103837466, LOC103860335, LOC103842245, LOC103852729, LOC103833691, LOC103871169, LOC103844550, LOC103867141, LOC103837567, LOC103828927, LOC103848151, LOC103859751, LOC103853399, LOC103833109, LOC103832354, LOC103874153,
LOC103842326, LOC103840613, LOC103845258, LOC103839618, LOC103866942, LOC103864493, LOC103871288, LOC103872778, LOC103859544, LOC103842623, LOC103863978, LOC103831621, LOC103849667, LOC103840120, LOC103858929, LOC103828714, LOC103853207, LOC103828320, LOC103867494, LOC103844915, LOC103843213, LOC103854631, LOC103874475, LOC103828547, TRNAI-AAU,
LOC103873861, LOC103848331, LOC103871210, LOC103855500, LOC103836747, LOC103869297, LOC103846520, LOC103851949, LOC103850284, LOC103840745, LOC103859440, LOC103834606, LOC103830896, LOC103863815, LOC103863449, LOC103844910, LOC103863208, LOC103829700, LOC103845086, LOC103872781, LOC103842096, LOC103871992, LOC103866245, LOC103865266, LOC103847743,
LOC103844852, LOC103862845, TRNAF-GAA, LOC103873316, LOC103846943, LOC103837903, LOC103831616, TRNAV-AAC, LOC103848742, LOC103873947, LOC103842380, LOC103831561, LOC103840557, LOC103871893, LOC103849725, LOC103832116, LOC103863305, LOC103852182, LOC103842567, LOC103867504, LOC103842644, LOC103863130, LOC103874540, LOC103862145, LOC103846707,
LOC103863410, LOC103870256, LOC103856603, LOC103866708, LOC103850602, LOC103835950, LOC103862613, TRNAD-GUC, LOC103835302, LOC103855594, LOC103861799, LOC103834099, LOC103870985, LOC103873420, LOC103835825, LOC103839623, LOC103850781, LOC103867541, LOC103855584, LOC103852540, LOC103856955, LOC103875306, LOC103874071, LOC103839206, LOC103851102,
LOC103830180, LOC103846328, LOC103844386, LOC103838824, LOC103871566, LOC103827534, LOC103828258, LOC103840154, LOC103845812, LOC103830274, LOC103832249, LOC103838630, LOC103874969, LOC103863495, LOC103871311, LOC103846127, LOC103849153, LOC103866622, LOC103843366, LOC103844334, LOC103850780, LOC103865941, LOC103841717, LOC103866085, LOC103859972,
LOC103868076

Regulon: LOC103842669 targets
